Biotin biosynthesis in Candidatus Nitrosopumilus salarius BD31

Class: Cofactor biosynthesis. Proteins placed by automatic annotation (unreviewed entries).

Sub-pathway: 7,8-diaminononanoate from 8-amino-7-oxononanoate (SAM route)
Step 1 of 1: adenosylmethionine--8-amino-7-oxononanoate transaminase (EC 2.6.1.62). Genes: bioA (BD31_I1205, I3D4U8)
  (8S)-8-amino-7-oxononanoate + S-adenosyl-L-methionine = S-adenosyl-4-methylsulfanyl-2-oxobutanoate + (7R,8S)-7,8-diammoniononanoate [RHEA:16861]

Sub-pathway: biotin from 7,8-diaminononanoate
Step 1 of 2: dethiobiotin synthase (EC 6.3.3.3). Genes: bioD (BD31_I1209, I3D4T0)
  (7R,8S)-7,8-diammoniononanoate + CO2 + ATP = (4R,5S)-dethiobiotin + ADP + phosphate + 3 H(+) [RHEA:15805]
Step 2 of 2: biotin synthase (EC 2.8.1.6). Genes: bioB (BD31_I1477, I3D0Z5)
  (4R,5S)-dethiobiotin + (sulfur carrier)-SH + 2 reduced [2Fe-2S]-[ferredoxin] + 2 S-adenosyl-L-methionine = (sulfur carrier)-H + biotin + 2 5'-deoxyadenosine + 2 L-methionine + 2 oxidized [2Fe-2S]-[ferredoxin] [RHEA:22060]
